EMBL GEMs Terracidiphilus gabretensis S55: Fructose and mannose metabolism
Organism: Terracidiphilus gabretensis S55
3 reactions and 4 genes.
The model file names no subsystems; reactions are grouped by the subsystem or pathway that their identifiers have in BiGG, VMH, KEGG or MetaCyc, so a group may be only a fragment of its pathway.

- D-Fructose 1-phosphate <=> Dihydroxyacetone phosphate + D-Glyceraldehyde in the cytosol. D Fructose 1 phosphate D glyceraldehyde 3 phosphate lyase (EC 4.1.2.13), encoded by WP_058189206.1.
- GTP + H+ + D-Mannose 1-phosphate => GDP-D-mannose + Diphosphate in the cytosol. Mannose 1 phosphate guanylyltransferase (EC 2.7.7.13), encoded by WP_058185346.1 or WP_058188511.1.
- NAD+ + D-Sorbitol => D-Fructose + H+ + NADH in the cytosol. D sorbitol dehydrogenase  D fructose producing (EC 1.1.1.15), encoded by WP_058185518.1.